Coenzyme F0 biosynthesis in Tsukamurella pulmonis

Class: Cofactor biosynthesis. Proteins placed by automatic annotation (unreviewed entries).

Member: 5-amino-6-(D-ribitylamino)uracil--L-tyrosine 4-hydroxyphenyl transferase (EC 2.5.1.147); 7,8-didemethyl-8-hydroxy-5-deazariboflavin synthase (EC 4.3.1.32). Genes: SAMN04489765_1445 (A0A1H1CY64)
  5-amino-6-(D-ribitylamino)uracil + L-tyrosine + S-adenosyl-L-methionine = 5-amino-5-(4-hydroxybenzyl)-6-(D-ribitylimino)-5,6-dihydrouracil + 2-iminoacetate + 5'-deoxyadenosine + L-methionine + H(+) [RHEA:55200]
  5-amino-5-(4-hydroxybenzyl)-6-(D-ribitylimino)-5,6-dihydrouracil + S-adenosyl-L-methionine = 7,8-didemethyl-8-hydroxy-5-deazariboflavin + 5'-deoxyadenosine + L-methionine + NH4(+) + H(+) [RHEA:55204]
